A KEGG organism pathway
Organism: Cryptotermes secundus (drywood termite) (Eukaryotes > Animals > Insects > other Insecta)
The steps and any description are KEGG's general ones. This genome's genes are matched to them by orthology.

Genes:
- 111861596: NPC intracellular cholesterol transporter 1 homolog 1b [K12385]
- 111867520: NPC intracellular cholesterol transporter 1 isoform X1 [K12385]
- Npc1a (111869032): NPC intracellular cholesterol transporter 1 [K12385]
- Fas2 (111865663): fasciclin-2 isoform X1 [K06491]

Name of this pathway: Virion - Ebolavirus, Lyssavirus and Morbillivirus - Cryptotermes secundus (drywood termite)
KEGG pathway csec03265
Class: Genetic Information Processing > Information processing in viruses
